EMBL GEMs Marinospirillum celere DSM 18438: genome-scale metabolic model of Marinospirillum celere DSM 18438
Built automatically with CarveMe from the RefSeq genome (Machado et al. 2018, PMID 30192979).

The model has 1671 reactions, 1245 metabolites and 723 genes. Metabolites by compartment: cytosol 823, periplasm 249, extracellular space 173.
The model file names no subsystems; reactions are grouped by the subsystem or pathway that their identifiers have in BiGG, VMH, KEGG or MetaCyc, so a group may be only a fragment of its pathway.

Subsystems (reactions, genes):
- Exchange and demand reactions: 171, 0
- Glycerophospholipid metabolism: 153, 18
- Transport, Inner Membrane: 141, 45
- Transport, Outer Membrane Porin: 140, 3
- Cofactor and Prosthetic Group Biosynthesis: 131, 119
- Cell Envelope Biosynthesis: 113, 40
- Nucleotide Salvage Pathway: 85, 52
- Alternate Carbon Metabolism: 64, 50
- Membrane Lipid Metabolism: 47, 30
- Transport: 38, 41
- Inorganic Ion Transport and Metabolism: 35, 20
- Arginine and proline metabolism: 34, 27
- Murein Recycling: 25, 18
- PHAs Metabolism: 24, 2
- Transport, extracellular: 24, 19
- Purine and Pyrimidine Biosynthesis: 23, 22
- Tyrosine, Tryptophan, and Phenylalanine Metabolism: 22, 23
- Transport, Outer Membrane: 21, 10
- Valine, leucine, and isoleucine metabolism: 19, 19
- Lipopolysaccharide Biosynthesis / Recycling: 19, 14
- Oxidative Phosphorylation: 17, 40
- Lysine metabolism: 16, 9
- Methionine Metabolism: 16, 16
- Citric Acid Cycle: 13, 17
- Cysteine Metabolism: 13, 14
- Histidine metabolism: 13, 14
- Threonine and Lysine Metabolism: 13, 15
- Reactions with no subsystem: 13, 9
- Glycolysis / Gluconeogenesis: 12, 15
- Folate Metabolism: 11, 8
- Murein Biosynthesis: 11, 6
- Pyruvate metabolism: 9, 12
- Glycine and Serine Metabolism: 9, 12
- Pentose phosphate pathway: 9, 6
- Alanine and Aspartate Metabolism: 8, 10
- Glutamate metabolism: 7, 8
- Anaplerotic Reactions: 7, 8
- Nitrogen metabolism: 6, 2
- Energy Metabolism: 6, 2
- Tyrosine metabolism: 5, 3
- 4 hydroxyphenylacetate catabolism: 5, 1
- Lipids: 5, 2
- Sulfur metabolism: 5, 2
- Amino Acid Metabolism: 5, 5
- Valine, leucine and isoleucine degradation: 5, 2
- Amino acids and related molecules: 5, 2
- Aromatic Compound degradation: 4, 0
- Methylglyoxal Metabolism: 4, 4
- NAD Metabolism: 4, 2
- Fatty Acid Degradation: 3, 5
- Butanoate metabolism: 3, 1
- Nucleotides: 3, 2
- Folate biosynthesis: 3, 2
- Fatty acid activation: 3, 3
- Carbohydrates and related molecules: 3, 1
- Glyoxylate and dicarboxylate metabolism: 3, 5
- Glyoxylate Metabolism: 3, 1
- Glycine, serine, alanine, and threonine metabolism: 3, 2
- Vitamins and Cofactor Biosynthesis: 2, 2
- Propanoate metabolism: 2, 2
- TCA cycle: 2, 2
- Glycerolipid metabolism: 2, 2
- Glycine, serine and threonine metabolism: 2, 2
- Alternate Carbon and Nitrogen source, Amines and Polyamines Metabolism: 2, 1
- Other Amino Acid Metabolism: 2, 2
- Transport, ABC system: 2, 5
- Riboflavin metabolism: 2, 3
- Redox Metabolism: 2, 1
- Galactose metabolism: 2, 0
- Calvin cycle/Pentose phosphate pathway: 2, 2
- Channel-type facilitator: 2, 7
- Biomass and maintenance functions: 2, 3
- Gluconeogenesis: 2, 2
- Respiration: 2, 2
- Benzoate degradation: 1, 2
- Coenzymes and prosthetic groups: 1, 0
- IMP Biosynthesis: 1, 2
- Pyrimidine metabolism: 1, 1
- Fatty Acid Metabolism: 1, 0
- Purine metabolism: 1, 0
- Phenylacetyl-CoA pathway: 1, 3
- Fatty acid synthesis: 1, 0
- Photosynthesis: 1, 0
- Glutathione metabolism: 1, 1
- Terpenoid backbone biosynthesis: 1, 1
- Nucleotide Metabolism: 1, 1
- Polyprenyl Metabolism: 1, 1
- Inositol phosphate metabolism: 1, 0
- Other: 1, 0
- Aromatic Acid Breakdown: 1, 1
- Phenylalanine metabolism: 1, 5
- Vitamin B6 metabolism: 1, 2
- Pyridoxine Metabolism: 1, 1
- Carbon fixation: 1, 0
- Pentose and glucuronate interconversions: 1, 0
- Oxidoreduction of electron transfer metabolites: 1, 1
- SUCC transport: 1, 1
- Phosphate and sulfur: 1, 1
- Cofactor and Prosthetic Group Metabolism: 1, 3
- Tryptophan metabolism: 1, 3
- Aromatic Compounds Degradation, Toluene Pathway: 1, 0

Biomass reaction Biomass reaction: 0.000215957 10-Formyltetrahydrofolate + 0.497466 L-Alanine + 0.000215957 S-Adenosyl-L-methionine + 0.286451 L-Arginine + 0.233442 L-Asparagine + 0.233442 L-Aspartate + 52.4155 ATP + 0.00504062 Calcium + 0.00504062 Chloride + 0.000557809 Coenzyme A + 9.68419e-05 Co2+ + 0.129292 CTP + 0.000686609 Cu2+ + 0.0886878 L-Cysteine + 0.0253397 DATP + 0.0261638 DCTP + 0.0261638 DGTP + 0.0253397 DTTP + 0.000215957 Flavin adenine dinucleotide oxidized + 0.00650293 Fe2+ + 0.00756142 Fe3+ + 0.254849 L-Glutamine + 0.254849 L-Glutamate + 0.59329 Glycine + 0.208303 GTP + 47.0666 H2O + 0.0917461 L-Histidine + 0.281354 L-Isoleucine + 0.189029 Potassium + 0.436303 L-Leucine + 0.332324 L-Lysine + 0.148832 L-Methionine + 0.00840103 Magnesium + 0.000215957 5,10-Methylenetetrahydrofolate + 0.000669178 Mn2+ + 9.68419e-05 Menaquinol 8 + 0.00177318 Nicotinamide adenine dinucleotide + 0.000432883 Nicotinamide adenine dinucleotide phosphate + 0.179414 L-Phenylalanine + 0.214074 L-Proline + 0.000215957 Pyridoxal 5'-phosphate + 0.000215957 Riboflavin + 0.208977 L-Serine + 0.004201 Sulfate + 0.000215957 5,6,7,8-Tetrahydrofolate + 0.000215957 Thiamine diphosphate + 0.245675 L-Threonine + 0.0550478 L-Tryptophan + 0.133541 L-Tyrosine + 0.0968419 Undecaprenyl-diphospho-N-acetylmuramoyl-(N-acetylglucosamine)-L-ala-D-glu-meso-2,6-diaminopimeloyl-D-ala-D-ala + 0.139553 UTP + 0.409798 L-Valine + 0.000330231 Zinc => 52.2462 ADP + 52.2462 H+ + 52.242 Phosphate + 0.749462 Diphosphate